A KEGG organism pathway
Organism: Candidatus Methanogranum gryphiswaldense (Prokaryotes > Archaea > Thermoplasmatota > Methanogranum)
Genes are placed on KEGG's reference pathway by orthology. The organism may not use every step.

Reaction sequence 1:
1. L-Glutamate => N-Acetyl-L-glutamate. Acetyl-CoA + L-Glutamate <=> CoA + N-Acetyl-L-glutamate (R00259, EC 2.3.1.1). Catalysed by glutamate N-acetyltransferase / amino-acid N-acetyltransferase: argJ (KRP56_05015).
2. N-Acetyl-L-glutamate => N-Acetyl-L-glutamate 5-phosphate. ATP + N-Acetyl-L-glutamate <=> ADP + N-Acetyl-L-glutamate 5-phosphate (R02649, EC 2.7.2.8). Catalysed by acetylglutamate kinase: argB (KRP56_05010).
3. N-Acetyl-L-glutamate 5-phosphate => N-Acetyl-L-glutamate 5-semialdehyde. N-Acetyl-L-glutamate 5-semialdehyde + Orthophosphate + NADP+ <=> N-Acetyl-L-glutamate 5-phosphate + NADPH + H+ (R03443, EC 1.2.1.38). Catalysed by N-acetyl-gamma-glutamyl-phosphate reductase: argC (KRP56_05020).
4. N-Acetyl-L-glutamate 5-semialdehyde => N-Acetylornithine. N-Acetylornithine + 2-Oxoglutarate <=> N-Acetyl-L-glutamate 5-semialdehyde + L-Glutamate (R02283, EC 2.6.1.11). Catalysed by acetylornithine/N-succinyldiaminopimelate aminotransferase: KRP56_05005.
5. N-Acetylornithine <=> L-Ornithine. N-Acetylornithine + L-Glutamate <=> L-Ornithine + N-Acetyl-L-glutamate (R02282, EC 2.3.1.35). Catalysed by glutamate N-acetyltransferase / amino-acid N-acetyltransferase: argJ.

Reaction sequence 2:
1. Carbamoyl phosphate + L-Ornithine => L-Citrulline. Carbamoyl phosphate + L-Ornithine <=> Orthophosphate + L-Citrulline (R01398, EC 2.1.3.3). Catalysed by ornithine carbamoyltransferase: argF (KRP56_02050).
2. L-Citrulline + L-Aspartate => N-(L-Arginino)succinate. ATP + L-Citrulline + L-Aspartate <=> AMP + Diphosphate + N-(L-Arginino)succinate (R01954, EC 6.3.4.5). Catalysed by argininosuccinate synthase: KRP56_05025.
3. N-(L-Arginino)succinate => L-Arginine + Fumarate. N-(L-Arginino)succinate <=> Fumarate + L-Arginine (R01086, EC 4.3.2.1). Catalysed by argininosuccinate lyase: argH (KRP56_05030).

Reaction sequence 3 (genes listed for only part of it):
1. Ammonia => L-Glutamine. ATP + L-Glutamate + Ammonia <=> ADP + Orthophosphate + L-Glutamine (R00253, EC 6.3.1.2). Catalysed by glutamine synthetase: KRP56_07630.
2. L-Glutamine => Carbamoyl phosphate. 2 ATP + L-Glutamine + HCO3- + H2O <=> 2 ADP + Orthophosphate + L-Glutamate + Carbamoyl phosphate (R00575, EC 6.3.5.5). Catalysed by carbamoyl-phosphate synthase large subunit: carB (KRP56_02730); carbamoyl-phosphate synthase small subunit: carA (KRP56_02725).
3. Carbamoyl phosphate => L-Citrulline. Reaction R01398 (argF), as in step 1 of reaction sequence 2.
4. L-Citrulline => N-(L-Arginino)succinate. Reaction R01954 (KRP56_05025), as in step 2 of reaction sequence 2.
5. N-(L-Arginino)succinate => L-Arginine. Reaction R01086 (argH), as in step 3 of reaction sequence 2.
6. L-Arginine => CO2 + Ammonia. Reaction R13308. No gene is listed for this step.

Further reactions:
- L-Glutamate <=> Ammonia. L-Glutamate + NADP+ + H2O <=> 2-Oxoglutarate + Ammonia + NADPH + H+ (R00248, EC 1.4.1.4). Catalysed by glutamate dehydrogenase (NADP+): gdhA (KRP56_00975).
- L-Glutamine => Ammonia. L-Glutamine + H2O <=> L-Glutamate + Ammonia (R00256, EC 3.5.1.2, 6.3.5.5). Catalysed by carbamoyl-phosphate synthase large subunit: carB; carbamoyl-phosphate synthase small subunit: carA; phosphoribosylformylglycinamidine synthase subunit PurQ / glutaminase: purQ (KRP56_00845).
- 2-Oxoglutarate => L-Glutamate. L-Aspartate + 2-Oxoglutarate <=> Oxaloacetate + L-Glutamate (R00355, EC 2.6.1.1). Catalysed by aspartate aminotransferase: KRP56_00925, KRP56_01930.

Name of this pathway: Arginine biosynthesis - Candidatus Methanogranum gryphiswaldense
KEGG pathway meuz00220
Class: Metabolism > Amino acid metabolism

Modules complete in this genome:
- Ornithine biosynthesis, glutamate => ornithine (M00028)
- Arginine biosynthesis, ornithine => arginine (M00844)
